F511_01361 targets (part 2 of 2)
Dorcoceras hygrometricum, PlantRegMap

Method: promoter scan with the factor's binding motif, no further support

Genes with the motif in their promoter, continued:
F511_24273, F511_36647, F511_24408, F511_16901, F511_33704, F511_31304, F511_47406, F511_45158, F511_32526, F511_04495, F511_16740, F511_02993, F511_33085, F511_14753, F511_43230, F511_07949, F511_45697, F511_47735, F511_16641, F511_45227, F511_12735, F511_08650, F511_23902, F511_26554, F511_38716,
F511_47518, F511_06073, F511_03919, F511_14430, F511_02349, F511_15507, F511_39341, F511_08514, F511_19685, F511_23151, F511_30534, F511_34223, F511_14379, F511_25193, F511_44546, F511_27644, F511_44018, F511_31015, F511_33738, F511_08506, F511_32582, F511_43608, F511_38450, F511_38928, F511_16972,
F511_27252, F511_47216, F511_20788, F511_46672, F511_00718, F511_01345, F511_02500, F511_15579, F511_33549, F511_45451, F511_29221, F511_46526, F511_16567, F511_08948, F511_46800, F511_35670, F511_22227, F511_30650, F511_46131, F511_09376, F511_04419, F511_41383, F511_19441, F511_16203, F511_26220,
F511_45873, F511_04324, F511_10212, F511_22481, F511_47301, F511_25680, F511_45514, F511_16220, F511_35642, F511_02425, F511_35995, F511_43713, F511_17910, F511_33580, F511_17546, F511_33288, F511_29054, F511_44913, F511_10501, F511_08040, F511_23584, F511_08044, F511_05528, F511_21068, F511_15470,
F511_36520, F511_14476, F511_46067, F511_43693, F511_38646, F511_46888, F511_44828, F511_34338, F511_29486, F511_35527, F511_27497, F511_46091, F511_29448, F511_45789, F511_02658, F511_02416, F511_45400, F511_17749, F511_02384, F511_19459, F511_28816, F511_33125, F511_45880, F511_19614, F511_32249,
F511_42755, F511_28641, F511_45079, F511_12286, F511_47089, F511_22279, F511_05861, F511_45267, F511_11650, F511_47244, F511_11959, F511_16040, F511_24281, F511_45982, F511_39227, F511_15550, F511_36211, F511_06587, F511_14904, F511_45136, F511_25070, F511_12488, F511_04935, F511_26188, F511_14708,
F511_38991, F511_16222, F511_23525, F511_28036, F511_30556, F511_31610, F511_08502, F511_47145, F511_46620, F511_08525, F511_28045, F511_35606, F511_41987, F511_45784, F511_45446, F511_09297, F511_44271, F511_15780, F511_16618, F511_23045, F511_37059, F511_27133, F511_45510, F511_45699, F511_47573,
F511_24277, F511_34917, F511_47093, F511_08129, F511_02566, F511_23429, F511_17680, F511_34106, F511_45271, F511_36264, F511_24952, F511_18854, F511_46752, F511_45020, F511_47258, F511_20518, F511_40831, F511_43022, F511_16714, F511_35688, F511_47134, F511_07596, F511_13425, F511_23792, F511_47077,
F511_38306, F511_20056, F511_16009, F511_46080, F511_22346, F511_12835, F511_47389, F511_43451, F511_16935, F511_14537, F511_45785, F511_11999, F511_47049, F511_09391, F511_02372, F511_46726, F511_24286, F511_09056, F511_15549, F511_43436, F511_41686, F511_45660, F511_39169, F511_35831, F511_46881,
F511_45978, F511_43223, F511_26327, F511_47682, F511_44037, F511_39131, F511_25952, F511_28636, F511_38860, F511_09548, F511_44390, F511_23037, F511_07642, F511_46347, F511_46139, F511_39190, F511_24159, F511_47462, F511_20455, F511_25109, F511_41147, F511_06606, F511_08829, F511_16973, F511_20817,
F511_30411, F511_27801, F511_00134, F511_32912, F511_38001, F511_01705, F511_44696, F511_33532, F511_46375, F511_24919, F511_18814, F511_13157, F511_09388, F511_45901, F511_45903, F511_08127, F511_39490, F511_12002, F511_31045, F511_11669, F511_46985, F511_20549, F511_08038, F511_20649, F511_03022,
F511_06880, F511_10830, F511_25207, F511_45792, F511_15032, F511_18806, F511_33016, F511_47491, F511_34473, F511_04334, F511_25567, F511_28639, F511_47527, F511_25663, F511_20535, F511_32523, F511_47551, F511_12468, F511_46159, F511_42627, F511_45992, F511_24284, F511_16572, F511_42031, F511_09723,
F511_09133, F511_33150, F511_34540, F511_06627, F511_11513, F511_42808, F511_03613, F511_28766, F511_16933, F511_45303, F511_14168, F511_25206, F511_25877, F511_08505, F511_46391, F511_19484, F511_33453, F511_40567, F511_46940, F511_33769, F511_20585, F511_41116, F511_47503, F511_46484, F511_02549,
F511_19380, F511_01473, F511_43672, F511_46803, F511_45809, F511_17925, F511_21079, F511_47031, F511_26670, F511_11365, F511_45011, F511_16470, F511_32508, F511_45934, F511_11077, F511_19545, F511_47338, F511_23987, F511_02025, F511_25779, F511_47164, F511_30140, F511_05520, F511_47757, F511_07064,
F511_20892, F511_09370, F511_08100, F511_34645, F511_18436, F511_19681, F511_31595, F511_47189, F511_36482, F511_04287, F511_13983, F511_06620, F511_35956, F511_24182, F511_45386, F511_39141, F511_41583, F511_46329, F511_18568, F511_12479, F511_47537, F511_17849, F511_45605, F511_33606, F511_45850,
F511_46587, F511_42820, F511_28046, F511_47321, F511_40492, F511_15736, F511_46032, F511_38873, F511_46455, F511_42176, F511_36754, F511_41911, F511_43925, F511_25789, F511_29094, F511_46234, F511_42257, F511_29589, F511_24713, F511_08055, F511_44235, F511_08925, F511_39340, F511_40883, F511_02666,
F511_46299, F511_12449, F511_06789, F511_43319, F511_06017, F511_45464, F511_07302, F511_09995, F511_46084, F511_10049, F511_08028, F511_43577, F511_27776, F511_47644, F511_24876, F511_46342, F511_47169, F511_38104, F511_37310, F511_05889, F511_43795, F511_02345, F511_24550, F511_20461, F511_14088,
F511_47147, F511_22371, F511_40942, F511_47463, F511_30689, F511_47104, F511_02361, F511_34101, F511_20757, F511_35709, F511_03884, F511_36519, F511_39941, F511_41355, F511_46100, F511_34451, F511_25139, F511_46148, F511_01209, F511_04331, F511_46503, F511_38135, F511_09694, F511_20125, F511_37291,
F511_02354, F511_31681, F511_09782, F511_03398, F511_00125, F511_23577, F511_24440, F511_20966, F511_27589, F511_19399, F511_29956, F511_16108, F511_26964, F511_22170, F511_03546, F511_31834, F511_45345, F511_47642, F511_10853, F511_15209, F511_41415, F511_27361, F511_18740, F511_08358, F511_23866,
F511_44124, F511_29170, F511_08510, F511_31295, F511_40890, F511_45539, F511_01784, F511_05947, F511_21238, F511_14282, F511_13773, F511_24596, F511_35275, F511_27567, F511_33758, F511_24633, F511_15573, F511_45652, F511_47180, F511_33550, F511_23712, F511_08665, F511_06540, F511_35211, F511_08112,
F511_46827, F511_39070, F511_47673, F511_22451, F511_21270, F511_03230, F511_17118, F511_38745, F511_12491, F511_17907, F511_27921, F511_45886, F511_16182, F511_20208, F511_13419, F511_15886, F511_06275, F511_46848, F511_03547, F511_42785, F511_15512, F511_13619, F511_27009, F511_27104, F511_44357,
F511_14945, F511_11419, F511_37789, F511_17091, F511_00619, F511_22786, F511_40471, F511_34251, F511_38026, F511_47452, F511_19965, F511_33241, F511_25210, F511_04285, F511_46479, F511_30134, F511_11299, F511_00464, F511_31532, F511_05644, F511_15552, F511_06710, F511_46147, F511_34030, F511_14083,
F511_08254, F511_10495, F511_28525, F511_46166, F511_32519, F511_16200, F511_22695, F511_24476, F511_45620, F511_16563, F511_12813, F511_40940, F511_02648, F511_29102, F511_28998, F511_41207, F511_35418, F511_30258, F511_25823, F511_37041, F511_04296, F511_02363, F511_21461, F511_47097, F511_46642,
F511_23723, F511_45216, F511_21285, F511_38596, F511_32999, F511_01164, F511_32757, F511_27279, F511_28956, F511_14703, F511_31827, F511_18877, F511_03250, F511_43728, F511_18858, F511_27282, F511_26486, F511_34275, F511_28019, F511_30268, F511_46541, F511_47768, F511_11645, F511_08092, F511_46284,
F511_46065, F511_45781, F511_25563, F511_41086, F511_02407, F511_39935, F511_19581, F511_47043, F511_41718, F511_47008, F511_04718, F511_24982, F511_45063, F511_06506, F511_20907, F511_43009, F511_08081, F511_46225, F511_47423, F511_33325, F511_45197, F511_30938, F511_29964, F511_38474, F511_15797,
F511_47032, F511_38497, F511_19493, F511_34785, F511_46388, F511_45425, F511_37249, F511_46802, F511_33868, F511_41030, F511_47393, F511_45358, F511_17790, F511_41366, F511_45492, F511_06103, F511_16213, F511_47415, F511_47327, F511_15557, F511_20610, F511_46469, F511_38644, F511_19227, F511_35959,
F511_38586, F511_28645, F511_24043, F511_42259, F511_45877, F511_27843, F511_24717, F511_38761, F511_16221, F511_15556, F511_20175, F511_29151, F511_18442, F511_47562, F511_44621, F511_47465, F511_12577, F511_24397, F511_06188, F511_43366, F511_43538, F511_06818, F511_41624, F511_29370, F511_02749,
F511_18285, F511_01038, F511_15291, F511_28054, F511_08037, F511_29499, F511_28168, F511_43976, F511_35972, F511_20397, F511_25683, F511_25110, F511_22511, F511_47705, F511_45189, F511_11714, F511_31586, F511_14536, F511_27027, F511_47177, F511_43671, F511_42521, F511_45168, F511_09405, F511_47152,
F511_02356, F511_03719, F511_46182, F511_37816, F511_36262, F511_45041, F511_10802, F511_21309, F511_21326, F511_17187, F511_24824, F511_02364, F511_12052, F511_30429, F511_08020, F511_08501, F511_15569, F511_19257, F511_15656, F511_30269, F511_17805, F511_46637, F511_24678, F511_22436, F511_42275,
F511_02002, F511_46908, F511_27374, F511_30771, F511_08119, F511_24125, F511_45630, F511_19576, F511_45178, F511_46482, F511_31181, F511_26751, F511_08085, F511_03219, F511_11734, F511_26541, F511_33544, F511_29935, F511_45120, F511_02417, F511_18864, F511_46917, F511_47267, F511_08927, F511_05428,
F511_09093, F511_43192, F511_22354, F511_46722, F511_47740, F511_19406, F511_14233, F511_47524, F511_44634, F511_17035, F511_02298, F511_42465, F511_38280, F511_45962, F511_42372, F511_21236, F511_09027, F511_24554, F511_45601, F511_24303, F511_27105, F511_33269, F511_15574, F511_08107, F511_16656,
F511_15117, F511_24856, F511_28359, F511_44133, F511_32133, F511_23841, F511_31199, F511_08079, F511_27767, F511_46862, F511_43521, F511_05727, F511_19338, F511_18980, F511_24850, F511_37229, F511_02441, F511_15145, F511_34096, F511_41170, F511_30719, F511_31044, F511_29736, F511_33309, F511_39189,
F511_18577, F511_16224, F511_45343, F511_45083, F511_45456, F511_23095, F511_46105, F511_16208, F511_26515, F511_27167, F511_00925, F511_06492, F511_11075, F511_47205, F511_46150, F511_12265, F511_21110, F511_47483, F511_05967, F511_36265, F511_05187, F511_45708, F511_17500, F511_09372, F511_32512,
F511_38753, F511_15564, F511_22333, F511_33864, F511_25487, F511_09460, F511_47499, F511_27948, F511_46594, F511_41799, F511_26097, F511_24641, F511_04320, F511_36506, F511_14381, F511_09300, F511_11316, F511_02522, F511_31079, F511_23976, F511_19460, F511_40737, F511_47150, F511_17189, F511_13106,
F511_19868, F511_27557, F511_27775, F511_46599, F511_37907, F511_46861, F511_15287, F511_21250, F511_46441, F511_44297, F511_38561, F511_35070, F511_25204, F511_29082, F511_45559, F511_09445, F511_38894, F511_35655, F511_47095, F511_43191, F511_04313, F511_04591, F511_19604, F511_19346, F511_38279,
F511_13610, F511_34737, F511_35553, F511_43018, F511_25595, F511_08708, F511_45159, F511_46517, F511_46868, F511_46845, F511_13232, F511_04867, F511_04496, F511_45937, F511_47635, F511_46125, F511_31619, F511_02725, F511_12698, F511_37373, F511_11922, F511_46818, F511_32970, F511_06623, F511_45203,
F511_12661, F511_46678, F511_31252, F511_08209, F511_36540, F511_41931, F511_33547, F511_33366, F511_11031, F511_24253, F511_46930, F511_40239, F511_13702, F511_32197, F511_09653, F511_31344, F511_12128, F511_04294, F511_21622, F511_37960, F511_45788, F511_45381, F511_46583, F511_32992, F511_24344,
F511_13882, F511_04026, F511_16721, F511_14078, F511_45997, F511_26693, F511_46501, F511_30208, F511_36448, F511_27816, F511_47315, F511_02421, F511_41472, F511_02220, F511_36685, F511_22057, F511_14928, F511_47385, F511_47238, F511_31230, F511_27251, F511_41221, F511_35227, F511_08026, F511_09594,
F511_32173, F511_40901, F511_06213, F511_18303, F511_05844, F511_45636, F511_37441, F511_28517, F511_25288, F511_30970, F511_04658, F511_17215, F511_08537, F511_41303, F511_02413, F511_38950, F511_32199, F511_16357, F511_47039, F511_30308, F511_40460, F511_30017, F511_46405, F511_03497, F511_46972,
F511_32099, F511_04438, F511_26107, F511_19741, F511_45370, F511_45546, F511_28638, F511_02391, F511_24464, F511_31302, F511_04311, F511_36120, F511_47062, F511_39775, F511_15561, F511_47311, F511_44434, F511_41171, F511_17374, F511_38710, F511_46269, F511_43231, F511_46255, F511_01195, F511_12947,
F511_46910, F511_20078, F511_11210, F511_00161, F511_06991, F511_46356, F511_41665, F511_38697, F511_30393, F511_08602, F511_47665, F511_47011, F511_10453, F511_13939, F511_33200, F511_20172, F511_42003, F511_38730, F511_30307, F511_29646, F511_15567, F511_19774, F511_46659, F511_08060, F511_47421,
F511_45511, F511_01815, F511_07499, F511_35222, F511_02358, F511_22138, F511_01163, F511_47343, F511_16146, F511_18109, F511_28512, F511_36355, F511_15356, F511_01157, F511_36756, F511_04978, F511_10299, F511_33359, F511_45195, F511_45800, F511_24592, F511_35520, F511_39015, F511_47136, F511_47755,
F511_40272, F511_45251, F511_40949, F511_29532, F511_23197, F511_13589, F511_02380, F511_44103, F511_39479, F511_26926, F511_17922, F511_22139, F511_46658, F511_21157, F511_00898, F511_45591, F511_28202, F511_47279, F511_08116, F511_46228, F511_01620, F511_42133, F511_47132, F511_26338, F511_47497,
F511_38087, F511_22489, F511_31166, F511_33812, F511_43433, F511_20265, F511_16260, F511_24403, F511_44718, F511_46433, F511_31315, F511_02127, F511_32934, F511_26632, F511_38061, F511_04859, F511_09295, F511_28143, F511_42650, F511_43504, F511_47046, F511_45692, F511_09438, F511_15792, F511_32822,
F511_46164, F511_38442, F511_27797, F511_18548, F511_46941, F511_07551, F511_38309, F511_46949, F511_20170, F511_44040, F511_20624, F511_32384, F511_31524, F511_19499, F511_47078, F511_15695, F511_28043, F511_13588, F511_20179, F511_43670, F511_11492, F511_25190, F511_00207, F511_10691, F511_33829,
F511_09449, F511_08108, F511_28042, F511_46552, F511_47554, F511_46606, F511_18549, F511_33879, F511_38356, F511_47294, F511_45398, F511_47070, F511_24931, F511_38815, F511_31397, F511_44989, F511_08043, F511_46923, F511_27958, F511_09119, F511_32697, F511_46246, F511_28189, F511_43702, F511_08057,
F511_41455, F511_39009, F511_33274, F511_35251, F511_26636, F511_33132, F511_23205, F511_46421, F511_11063, F511_24880, F511_46841, F511_43278, F511_37953, F511_19258, F511_30271, F511_08104, F511_31374, F511_18463, F511_08202, F511_27578, F511_19027, F511_13608, F511_09546, F511_34095, F511_23208,
F511_11655, F511_39261, F511_46314, F511_45585, F511_31088, F511_25094, F511_46843, F511_46884, F511_16199, F511_26249, F511_09457, F511_11126, F511_36044, F511_43500, F511_39912, F511_08495, F511_09793, F511_37217, F511_28720, F511_10148, F511_13392, F511_19092, F511_15553, F511_22852, F511_40905,
F511_33490, F511_09374, F511_30132, F511_46690, F511_46077, F511_22417, F511_21608, F511_29706, F511_24287, F511_28891, F511_41870, F511_04723, F511_32483, F511_07435, F511_28958, F511_23025, F511_22114, F511_24341, F511_08496, F511_36230, F511_45703, F511_12096, F511_42514, F511_25064, F511_27132,
F511_42014, F511_13192, F511_09090, F511_16226, F511_25108, F511_46487, F511_19674, F511_27884, F511_26222, F511_15562, F511_10053, F511_45884, F511_37240, F511_16477, F511_31556, F511_37436, F511_15943, F511_31301, F511_17758, F511_47361, F511_10862, F511_46934, F511_15563, F511_22842, F511_08538,
F511_34484, F511_08035, F511_15607, F511_38048, F511_18005, F511_14395, F511_16786, F511_18482, F511_45062, F511_45827, F511_38584, F511_06703, F511_10181, F511_36518, F511_09400, F511_31931, F511_33289, F511_32706, F511_45900, F511_09393, F511_23989, F511_28806, F511_32097, F511_08075, F511_35543,
F511_26771, F511_22674, F511_47261, F511_17274, F511_20797, F511_09926, F511_45948, F511_19579, F511_45191, F511_18013, F511_46555, F511_38885, F511_34341, F511_37955, F511_14166, F511_12305, F511_09290, F511_10634, F511_08105, F511_33686, F511_34227, F511_32614, F511_02371, F511_45768, F511_06865,
F511_46805, F511_37822, F511_46987, F511_41241, F511_02360, F511_22547, F511_36717, F511_22106, F511_09452, F511_23566, F511_45566, F511_08663, F511_07456, F511_12017, F511_15400, F511_31718, F511_41024, F511_08785, F511_17537, F511_11085, F511_09367, F511_12941, F511_47382, F511_45688, F511_46837,
F511_14679, F511_45838, F511_44699, F511_39874, F511_36086, F511_34781, F511_08600, F511_35425, F511_39872, F511_45690, F511_39705, F511_33460, F511_46749, F511_08051, F511_23234, F511_43257, F511_25284, F511_47663, F511_44187, F511_19396, F511_16821, F511_13375, F511_18883, F511_46723, F511_06809,
F511_41067, F511_36221, F511_47548, F511_47042, F511_08031, F511_46608, F511_29817, F511_14144, F511_31434, F511_32104, F511_33553, F511_26001, F511_46195, F511_28047, F511_46935, F511_19040, F511_46287, F511_07769, F511_24829, F511_43718, F511_45092, F511_34480, F511_45316, F511_47015, F511_46401,
F511_46874, F511_31676, F511_02414, F511_36935, F511_08524, F511_02988, F511_34786, F511_09399, F511_26974, F511_20173, F511_06679, F511_04323, F511_44292, F511_08115, F511_47058, F511_40086, F511_24665, F511_20983, F511_45943, F511_35610, F511_33466, F511_46746, F511_45347, F511_45342, F511_11707,
F511_26509, F511_45466, F511_26370, F511_35996, F511_46700, F511_46669, F511_03253, F511_16174, F511_46297, F511_43294, F511_46184, F511_46584, F511_42929, F511_09403, F511_45610, F511_06823, F511_09360, F511_23499, F511_19750, F511_41589, F511_29958, F511_45138, F511_08078, F511_26383, F511_40111,
F511_15125
